Organism: Tarenaya hassleriana
Source: PlantRegMap
Method: promoter motif matches that lie in conserved elements or pass the FunTFBS conservation filter

Targets with a functional binding site (FunTFBS) (77):
LOC104798616, LOC104798639, LOC104798899, LOC104798913, LOC104799019, LOC104799020, LOC104799059, LOC104799388, LOC104799710, LOC104799789, LOC104799883, LOC104800200, LOC104800306, LOC104800376, LOC104802393, LOC104802934, LOC104803547, LOC104803758, LOC104804127, LOC104807134, LOC104807244, LOC104807370, LOC104807507, LOC104809147, LOC104809820,
LOC104809850, LOC104810481, LOC104810816, LOC104811010, LOC104811578, LOC104812881, LOC104813012, LOC104813141, LOC104813440, LOC104813598, LOC104813694, LOC104814157, LOC104814198, LOC104814202, LOC104816043, LOC104816602, LOC104816862, LOC104816957, LOC104817636, LOC104817765, LOC104819092, LOC104819285, LOC104819500, LOC104820262, LOC104820600,
LOC104820608, LOC104821638, LOC104821806, LOC104821882, LOC104821883, LOC104821975, LOC104822352, LOC104822353, LOC104822464, LOC104823535, LOC104823787, LOC104823810, LOC104823868, LOC104824063, LOC104824064, LOC104824644, LOC104824690, LOC104825014, LOC104825403, LOC104825507, LOC104825792, LOC104826579, LOC104826925, LOC104827188, LOC104827514,
TRNAA-UGC, TRNAL-CAA

Targets with a motif in a conserved element (140):
LOC104798476, LOC104799235, LOC104799296, LOC104799802, LOC104799993, LOC104800445, LOC104800448, LOC104801206, LOC104801669, LOC104801874, LOC104801885, LOC104802232, LOC104802313, LOC104802924, LOC104802947, LOC104802983, LOC104802994, LOC104802995, LOC104803227, LOC104803527, LOC104803813, LOC104803874, LOC104803929, LOC104804283, LOC104804937,
LOC104805708, LOC104805837, LOC104806226, LOC104806288, LOC104806488, LOC104806563, LOC104806685, LOC104806756, LOC104806758, LOC104806967, LOC104807195, LOC104807196, LOC104807446, LOC104807751, LOC104807815, LOC104808120, LOC104808127, LOC104808502, LOC104808832, LOC104809106, LOC104809118, LOC104809426, LOC104809576, LOC104809611, LOC104810052,
LOC104810181, LOC104810340, LOC104810454, LOC104810801, LOC104810804, LOC104810858, LOC104810982, LOC104811196, LOC104811231, LOC104811267, LOC104811477, LOC104811516, LOC104812022, LOC104812283, LOC104812337, LOC104812660, LOC104812663, LOC104812741, LOC104812819, LOC104813079, LOC104813219, LOC104813410, LOC104813490, LOC104813543, LOC104813952,
LOC104814036, LOC104814254, LOC104814299, LOC104814314, LOC104814504, LOC104814722, LOC104814835, LOC104814988, LOC104815335, LOC104815979, LOC104816735, LOC104816797, LOC104816810, LOC104816811, LOC104816831, LOC104816858, LOC104817299, LOC104817833, LOC104818117, LOC104818303, LOC104818336, LOC104818342, LOC104818456, LOC104818683, LOC104819257,
LOC104819475, LOC104819718, LOC104819986, LOC104820270, LOC104820277, LOC104820375, LOC104820376, LOC104820410, LOC104820473, LOC104820531, LOC104820557, LOC104820870, LOC104820898, LOC104821186, LOC104821230, LOC104821250, LOC104821297, LOC104821778, LOC104821784, LOC104822020, LOC104822061, LOC104822363, LOC104822564, LOC104823227, LOC104823244,
LOC104823444, LOC104823898, LOC104823950, LOC104824015, LOC104824145, LOC104824373, LOC104825729, LOC104825748, LOC104825874, LOC104826038, LOC104826196, LOC104827043, LOC104827171, TRNAH-GUG, TRNAS-AGA

Regulon: LOC104816042 targets
Product: myb-related protein Myb4-like
